Gut microbiome atlas model msp_0137: Selenocompound metabolism
Organism: unclassified Prevotella (metagenomic species pangenome msp_0137)
4 reactions.
The model file names no subsystems; reactions are grouped by the subsystem or pathway that their identifiers have in BiGG, VMH, KEGG or MetaCyc, so a group may be only a fragment of its pathway.

1. Selenomethionine methanethiol-lyase (deaminating) (rxn03263), EC 4.4.1.11
   H2O + Selenomethionine <=> NH3 + 2-Oxobutyrate + Methaneselenol  (cytosol)

2. ATP:sulfate adenylyltransferase (rxn03373), EC 2.7.7.4
   ATP + Selenate <=> PPi + Adenylylselenate  (cytosol)

3. Selenocystathionine L-homocysteine-lyase (deaminating) (rxn03379), EC 4.4.1.8
   H2O + Selenocystathionine => NH3 + Pyruvate + Selenohomocysteine  (cytosol)

4. Hydrogen selenide:NADP+ oxidoreductase (rxn11571), EC 1.8.1.-
   3 NADPH + 3 H+ + Selenite => 3 H2O + 3 NADP + Selenide  (cytosol)